Galactose metabolism in Synchytrium microbalum

Class: Carbohydrate metabolism. Proteins placed by automatic annotation (unreviewed entries).

Member: UDP-glucose--hexose-1-phosphate uridylyltransferase (EC 2.7.7.12). Genes: GAL7 (SmJEL517_g01404, A0A507CFI5)
  alpha-D-galactose 1-phosphate + UDP-alpha-D-glucose = alpha-D-glucose 1-phosphate + UDP-alpha-D-galactose [RHEA:13989]
